A KEGG organism pathway
Organism: Coregonus clupeaformis (lake whitefish) (Eukaryotes > Animals > Fishes > other Teleostei)
The steps and any description are KEGG's general ones. This genome's genes are matched to them by orthology.

## Interactions and regulation (reference wiring, genes placed by orthology)
dchs1b group (dchs1b, dchs1a, 123482769 [DCHS1_2], 123485239 [DCHS1_2]) indirectly activates the complex of nf2b/nf2a + zgc:172136/121539624 [FRMD6].
121578063 [RASSF1] activates stk3/121556430 [STK3].
stk3/121556430 [STK3] activates lats2 group (lats2, 121548987 [LATS1_2], 121552337 [LATS1_2], 121571694 [LATS1_2]) and 121541462 [MOB1]/121582151 [MOB1] by phosphorylation.
lats2 group inhibits wwtr1/121559720 [YAP1]/121540397 [WWTR1] by phosphorylation.
rassf6 inhibits stk3/121556430 [STK3].
121547477 [CSNK1E] group (121547477 [CSNK1E], 121550934 [CSNK1E], 121569017 [CSNK1E], 121576799 [CSNK1E]) indirectly activates the complex of nf2b/nf2a + zgc:172136/121539624 [FRMD6].
rassf4a/rassf2a/121584990 [RASSF2_4] inhibits stk3/121556430 [STK3].
lats2 group inhibits 121559720 [YAP1] by phosphorylation.
121535803 [AJUBA] group (121535803 [AJUBA], 121543014 [AJUBA], 121572189 [AJUBA], 121586023 [AJUBA], 123482968 [AJUBA], 123487510 [AJUBA]) inhibits sav1/121544580 [SAV1] and lats2 group.
wwtr1/121559720 [YAP1]/121540397 [WWTR1] binds 121559481 [TEAD]/121578360 [TEAD].
dchs1b group indirectly activates nf2b/nf2a.
121547477 [CSNK1E] group indirectly activates nf2b/nf2a.
121559720 [YAP1] binds 121559481 [TEAD]/121578360 [TEAD].
lats2 group inhibits 121559720 [YAP1].
121567877 [PAK1]/123483533 [PAK1] indirectly activates 121559481 [TEAD]/121578360 [TEAD].

## Genes
121567877: serine/threonine-protein kinase PAK 1 [K04409; EC 2.7.11.1]
123483533: serine/threonine-protein kinase PAK 1-like isoform X1 [K04409; EC 2.7.11.1]
stk3 (121555490): serine/threonine-protein kinase 3 isoform X1 [K04412]
121556430: serine/threonine-protein kinase 3 isoform X1 [K04412]
121541462: MOB kinase activator 1B [K06685]
121582151: MOB kinase activator 1B [K06685]
lats2 (121536889): serine/threonine-protein kinase LATS2 [K08791; EC 2.7.11.1]
121548987: serine/threonine-protein kinase LATS1 [K08791; EC 2.7.11.1]
121552337: serine/threonine-protein kinase LATS1 [K08791; EC 2.7.11.1]
121571694: serine/threonine-protein kinase LATS2 [K08791; EC 2.7.11.1]
121547477: casein kinase I [K08960; EC 2.7.11.1]
121550934: casein kinase I [K08960; EC 2.7.11.1]
121569017: casein kinase I [K08960; EC 2.7.11.1]
121576799: casein kinase I-like [K08960; EC 2.7.11.1]
121559481: transcriptional enhancer factor TEF-1-like [K09448]
121578360: transcriptional enhancer factor TEF-5-like isoform X1 [K09448]
121578063: ras association domain-containing protein 1-like isoform X1 [K09850]
rassf4a (121553198): Ras association domain-containing protein 2/4 [K09851]
rassf2a (121573015): Ras association domain-containing protein 2/4 [K09851]
121584990: Ras association domain-containing protein 2/4 [K09851]
rassf6 (121583617): Ras association domain-containing protein 6 [K09854]
dchs1b (121542023): protocadherin-16/23 [K16507]
dchs1a (121568163): protocadherin-16/23 [K16507]
123482769: protocadherin-16/23 [K16507]
123485239: protocadherin-16/23 [K16507]
121535803: LOW QUALITY PROTEIN: Wilms tumor protein 1-interacting protein homolog [K16682]
121543014: Wilms tumor protein 1-interacting protein [K16682]
121572189: LIM domain-containing protein ajuba [K16682]
121586023: LIM domain-containing protein 1-like [K16682]
123482968: LIM domain-containing protein ajuba-like [K16682]
123487510: Wilms tumor protein 1-interacting protein homolog [K16682]
nf2b (121541992): merlin [K16684]
nf2a (121585223): merlin [K16684]
sav1 (121539102): scaffold protein salvador [K16686]
121544580: scaffold protein salvador [K16686]
121559720: transcriptional coactivator YAP1 [K16687]
wwtr1 (121534123): WW domain-containing transcription regulator protein 1 [K16820]
121540397: WW domain-containing transcription regulator protein 1 [K16820]
zgc:172136 (121554146): FERM domain-containing protein 1 [K16821]
121539624: FERM domain-containing protein 6-like [K16822]

Name of this pathway: Hippo signaling pathway - multiple species - Coregonus clupeaformis (lake whitefish)
KEGG pathway cclu04392
Class: Environmental Information Processing > Signal transduction
